Tetrahydrofolylpolyglutamate biosynthesis in Saitoella complicata NRRL Y-17804

Class: Cofactor biosynthesis. Proteins placed by automatic annotation (unreviewed entries).

Member: tetrahydrofolate synthase (EC 6.3.2.17). Genes: G7K_6504-t1 (A0A0E9NRY1)
  (6S)-5,6,7,8-tetrahydrofolyl-(gamma-L-Glu)(n) + L-glutamate + ATP = (6S)-5,6,7,8-tetrahydrofolyl-(gamma-L-Glu)(n+1) + ADP + phosphate + H(+) [RHEA:10580]
Member: dihydrofolate synthase (EC 6.3.2.12). Genes: G7K_3207-t1 (A0A0E9NH93)
  7,8-dihydropteroate + L-glutamate + ATP = 7,8-dihydrofolate + ADP + phosphate + H(+) [RHEA:23584]
